L-proline biosynthesis in Pseudonocardia hierapolitana

Class: Amino-acid biosynthesis. Proteins placed by automatic annotation (unreviewed entries).

Sub-pathway: L-glutamate 5-semialdehyde from L-glutamate
Step 1 of 2: glutamate 5-kinase (EC 2.7.2.11). Genes: proB (FHX44_111693, A0A561SLR7)
  L-glutamate + ATP = L-glutamyl 5-phosphate + ADP [RHEA:14877]

Sub-pathway: L-proline from L-glutamate 5-semialdehyde
Step 1 of 1: pyrroline-5-carboxylate reductase (EC 1.5.1.2). Genes: proC (FHX44_114017, A0A561ST99)
  L-proline + NADP(+) = (S)-1-pyrroline-5-carboxylate + NADPH + 2 H(+) [RHEA:14109]
  L-proline + NAD(+) = (S)-1-pyrroline-5-carboxylate + NADH + 2 H(+) [RHEA:14105]

Not placed at a step:
Other members. Genes: FHX44_116930 (A0A561T1K8)
